CMP-3-deoxy-D-manno-octulosonate biosynthesis in Candidatus Pseudothioglobus singularis PS1

Class: Nucleotide-sugar biosynthesis. Proteins placed by automatic annotation (unreviewed entries).

Sub-pathway: CMP-3-deoxy-D-manno-octulosonate from 3-deoxy-D-manno-octulosonate and CTP
Step 1 of 1: 3-deoxy-manno-octulosonate cytidylyltransferase (EC 2.7.7.38). Genes: kdsB (W908_06735, A0A0M4M3E2)
  3-deoxy-alpha-D-manno-oct-2-ulosonate + CTP = CMP-3-deoxy-beta-D-manno-octulosonate + diphosphate [RHEA:23448]
